Urea cycle in Halonotius terrestris

Class: Nitrogen metabolism. Proteins placed by automatic annotation (unreviewed entries).

Sub-pathway: L-ornithine and urea from L-arginine
Step 1 of 1: arginase (EC 3.5.3.1). Genes: rocF (EGH24_11700, A0A8J8TBZ9)
  L-arginine + H2O = urea + L-ornithine [RHEA:20569]
